A KEGG organism pathway
Organism: Metabacillus sediminis (Prokaryotes > Bacteria > Bacilli > Metabacillus)
Derived from the reference map by orthology, which does not show that the pathway is active here.
Only part of this genome's gene assignments is listed here.

Reaction sequence 1
Step 1: Pyruvate => (S)-2-Acetolactate. (S)-2-Acetolactate + CO2 <=> 2 Pyruvate (R00226, EC 2.2.1.6). Catalysed by acetolactate synthase I/II/III large subunit: ilvB (WCV65_14685); acetolactate synthase I/III small subunit: ilvN (WCV65_14680).
Step 2: (S)-2-Acetolactate <=> 3-Hydroxy-3-methyl-2-oxobutanoic acid (R05071, EC 1.1.1.86). Catalysed by ketol-acid reductoisomerase: ilvC (WCV65_14675).
Step 3: 3-Hydroxy-3-methyl-2-oxobutanoic acid <=> (R)-2,3-Dihydroxy-3-methylbutanoate. (R)-2,3-Dihydroxy-3-methylbutanoate + NADP+ <=> 3-Hydroxy-3-methyl-2-oxobutanoic acid + NADPH + H+ (R04440, EC 1.1.1.86). Catalysed by ketol-acid reductoisomerase: ilvC.
Alternative to steps 2-3: (S)-2-Acetolactate => (R)-2,3-Dihydroxy-3-methylbutanoate. (R)-2,3-Dihydroxy-3-methylbutanoate + NADP+ <=> (S)-2-Acetolactate + NADPH + H+ (R04439, EC 1.1.1.86). Catalysed by ketol-acid reductoisomerase: ilvC.
Step 4: (R)-2,3-Dihydroxy-3-methylbutanoate => 3-Methyl-2-oxobutanoic acid. (R)-2,3-Dihydroxy-3-methylbutanoate <=> 3-Methyl-2-oxobutanoic acid + H2O (R04441, EC 4.2.1.9). Catalysed by dihydroxy-acid dehydratase: ilvD (WCV65_11720).
Step 5: 3-Methyl-2-oxobutanoic acid => L-Valine. L-Valine + 2-Oxoglutarate <=> 3-Methyl-2-oxobutanoic acid + L-Glutamate (R01214, EC 2.6.1.42). Catalysed by branched-chain amino acid aminotransferase: ilvE (WCV65_14690).
Step 6: New starting compound: 2-Oxobutanoate => (S)-2-Aceto-2-hydroxybutanoate. Pyruvate + 2-Oxobutanoate <=> (S)-2-Aceto-2-hydroxybutanoate + CO2 (R08648, EC 2.2.1.6). Catalysed by acetolactate synthase I/II/III large subunit: ilvB; acetolactate synthase I/III small subunit: ilvN.
Step 7: (S)-2-Aceto-2-hydroxybutanoate <=> (R)-3-Hydroxy-3-methyl-2-oxopentanoate (R05069, EC 1.1.1.86). Catalysed by ketol-acid reductoisomerase: ilvC.
Step 8: (R)-3-Hydroxy-3-methyl-2-oxopentanoate <=> (R)-2,3-Dihydroxy-3-methylpentanoate. (R)-2,3-Dihydroxy-3-methylpentanoate + NADP+ <=> (R)-3-Hydroxy-3-methyl-2-oxopentanoate + NADPH + H+ (R05068, EC 1.1.1.86). Catalysed by ketol-acid reductoisomerase: ilvC.
Step 9: (R)-2,3-Dihydroxy-3-methylpentanoate => (S)-3-Methyl-2-oxopentanoic acid. (R)-2,3-Dihydroxy-3-methylpentanoate <=> (S)-3-Methyl-2-oxopentanoic acid + H2O (R05070, EC 4.2.1.9). Catalysed by dihydroxy-acid dehydratase: ilvD.
Step 10: (S)-3-Methyl-2-oxopentanoic acid => L-Isoleucine. L-Isoleucine + 2-Oxoglutarate <=> (S)-3-Methyl-2-oxopentanoic acid + L-Glutamate (R02199, EC 2.6.1.42). Catalysed by branched-chain amino acid aminotransferase: ilvE.

Reaction sequence 2 (genes listed for only part of it)
Step 1: 3-Methyl-2-oxobutanoic acid + Acetyl-CoA => alpha-Isopropylmalate. Reaction R01213.
Step 2: alpha-Isopropylmalate <=> (2R,3S)-3-Isopropylmalate. alpha-Isopropylmalate <=> 2-Isopropylmaleate + H2O (R03968, EC 4.2.1.33). Catalysed by 3-isopropylmalate/(R)-2-methylmalate dehydratase large subunit: leuC (WCV65_14660); 3-isopropylmalate/(R)-2-methylmalate dehydratase small subunit: leuD (WCV65_14655). Then: (2R,3S)-3-Isopropylmalate <=> 2-Isopropylmaleate + H2O (R04001, EC 4.2.1.33). Catalysed by 3-isopropylmalate/(R)-2-methylmalate dehydratase large subunit: leuC; 3-isopropylmalate/(R)-2-methylmalate dehydratase small subunit: leuD.
Step 3: (2R,3S)-3-Isopropylmalate => 4-Methyl-2-oxopentanoate. (2R,3S)-3-Isopropylmalate + NAD+ <=> (2S)-2-Isopropyl-3-oxosuccinate + NADH + H+ (R04426, EC 1.1.1.85). Catalysed by 3-isopropylmalate dehydrogenase: leuB (WCV65_14665). Then: 4-Methyl-2-oxopentanoate + CO2 <=> (2S)-2-Isopropyl-3-oxosuccinate (R01652). Non-enzymatic.

Reaction sequence 3 (genes listed for only part of it)
Step 1: Pyruvate => (R)-2-Methylmalate. Reaction R07399.
Step 2: (R)-2-Methylmalate => 2-Methylmaleate. (R)-2-Methylmalate <=> 2-Methylmaleate + H2O (R03896, EC 4.2.1.35). Catalysed by 3-isopropylmalate/(R)-2-methylmalate dehydratase large subunit: leuC; 3-isopropylmalate/(R)-2-methylmalate dehydratase small subunit: leuD.
Step 3: 2-Methylmaleate => D-erythro-3-Methylmalate. 2-Methylmaleate + H2O <=> D-erythro-3-Methylmalate (R03898, EC 4.2.1.35). Catalysed by 3-isopropylmalate/(R)-2-methylmalate dehydratase large subunit: leuC; 3-isopropylmalate/(R)-2-methylmalate dehydratase small subunit: leuD.
Step 4: D-erythro-3-Methylmalate => 2-Oxobutanoate. 2-Oxobutanoate + CO2 + NADH + H+ <=> D-erythro-3-Methylmalate + NAD+ (R00994, EC 1.1.1.85). Catalysed by 3-isopropylmalate dehydrogenase: leuB.

Further reactions
L-Threonine => 2-Oxobutanoate. L-Threonine <=> 2-Oxobutanoate + Ammonia (R00996, EC 4.3.1.19). Catalysed by threonine dehydratase: ilvA (WCV65_11655).
3-Methyl-2-oxobutanoic acid => L-Valine. L-Valine + H2O + NAD+ <=> 3-Methyl-2-oxobutanoic acid + Ammonia + NADH + H+ (R01434, EC 1.4.1.9). Catalysed by leucine dehydrogenase: bcd (WCV65_13025).
(S)-3-Methyl-2-oxopentanoic acid => L-Isoleucine. L-Isoleucine + NAD+ + H2O <=> (S)-3-Methyl-2-oxopentanoic acid + Ammonia + NADH + H+ (R02196, EC 1.4.1.9). Catalysed by leucine dehydrogenase: bcd.
L-Leucine <=> 4-Methyl-2-oxopentanoate. L-Leucine + H2O + NAD+ <=> 4-Methyl-2-oxopentanoate + Ammonia + NADH + H+ (R01088, EC 1.4.1.9). Catalysed by leucine dehydrogenase: bcd.
L-Leucine <=> 4-Methyl-2-oxopentanoate. L-Leucine + 2-Oxoglutarate <=> 4-Methyl-2-oxopentanoate + L-Glutamate (R01090, EC 2.6.1.42). Catalysed by branched-chain amino acid aminotransferase: ilvE.

The pathway described above: Valine, leucine and isoleucine biosynthesis - Metabacillus sediminis
KEGG pathway msee00290
Class: Metabolism > Amino acid metabolism

Modules complete in this genome
Valine/isoleucine biosynthesis, pyruvate => valine / 2-oxobutanoate => isoleucine (M00019)
Isoleucine biosynthesis, threonine => 2-oxobutanoate => isoleucine (M00570)
Leucine biosynthesis, 2-oxoisovalerate => 2-oxoisocaproate (M00432)
